Vesicle trafficking > post-Golgi trafficking > target membrane fusion > regulation > regulatory ATPase (NSF/SEC18)
Trochodendron aralioides, MapMan bin assignment (PLAZA 5.0)

Identifier: 22.3.5.2.4
Parent bin: Vesicle trafficking > post-Golgi trafficking > target membrane fusion > regulation

Genes assigned to this bin (2):
- TAR627G0194
- TAR629G0183
